A KEGG organism pathway
Organism: Manduca sexta (tobacco hornworm) (Eukaryotes > Animals > Insects > Lepidoptera)
Derived from the reference map by orthology, which does not show that the pathway is active here.

Interactions and regulation (reference wiring, genes placed by orthology)
  Key: -> activation, -| inhibition, => induced expression, =| repressed expression, --- binding, -+- dissociation, ..> indirect effect, -/- lost interaction, ... state change.
  BGRP3 group (BGRP3, 115454393 [GNBP3], 119193558 [GNBP3], 115453638 [GNBP3], 115445178 [GNBP3], 115454994 [GNBP3]) -> 115450181 [MODSP] group (115450181 [MODSP], 115452206 [MODSP], 119190730 [MODSP], 115454582 [MODSP], 115450414 [MODSP], 115453919 [MODSP], 115450163 [MODSP], 115450172 [MODSP], 115450173 [MODSP], 115450174 [MODSP], 115450175 [MODSP], 115450176 [MODSP], 119192113 [MODSP])
  PGRP-S2 group (PGRP-S2, 115447971 [PGRP], 115449088 [PGRP], 115449094 [PGRP], 115449095 [PGRP]) -> 115450181 [MODSP] group
  PGRP-S2 group --- 115453803 [GNBP1]
  115453803 [GNBP1] -> 115450181 [MODSP] group
  SPZ1/spz5 -> Toll-6 group (Toll-6, Tollo, 18w, 115453179 [TL], 115444300 [TL], 115446183 [TL], 115441762 [TL], 115441763 [TL])
  Toll-6 group -> 115451464 [MYD88]
  pll/119189672 [IRAK1] -> cact (phosphorylation)
  cact --- dl/115450820 [REL]
  slmb -> cact (ubiquitination)
  dl/115450820 [REL] -> 115453672 [CEC]/115454320 [CEC]/115453509 [CEC]
  Duox -> Hydrogen peroxide
  Mekk1/115442227 [MAP3K4] -> lic (phosphorylation)
  lic -> P38mapk (phosphorylation)
  P38mapk -> Atf-2/115453723 [ATF2] (phosphorylation)
  115450860 [PGRP-LC] -| 115450860 [PGRP-LC]
  115450860 [PGRP-LC] -> imd
  imd -> Tak1
  Tak1 -> hep (phosphorylation)
  Tak1 --- Tab2
  hep -> bsk (phosphorylation)
  eff --- Uev1A; 115443994 [BIRC2_3]/119189784 [BIRC2_3]
  Uev1A --- Ubc13
  115443994 [BIRC2_3]/119189784 [BIRC2_3] --- Ubc13
  115443994 [BIRC2_3]/119189784 [BIRC2_3] --- imd; Dredd/115442360 [CASP8]/119188347 [CASP8] (ubiquitination)
  Dredd/115442360 [CASP8]/119188347 [CASP8] -> imd
  Dredd/115442360 [CASP8]/119188347 [CASP8] --- 115441066 [FADD]
  115441066 [FADD] --- imd
  pirk -| 115450860 [PGRP-LC]; imd
  IKKbeta -> Rel (phosphorylation)
  casp -| Rel
  Rel -> 115441347 [PGRP-LB]/115441359 [PGRP-LB]; 115450860 [PGRP-LC]; pirk; 115453672 [CEC]/115454320 [CEC]/115453509 [CEC]

Genes
  115454393: LOW QUALITY PROTEIN: beta-1,3-glucan-binding protein [K20692]
  119193558: beta-1,3-glucan-binding protein-like [K20692]
  115453638: beta-1,3-glucan-binding protein 1 isoform X1 [K20692]
  BGRP3 (115453989): beta-1,3-glucan-binding protein 2 [K20692]
  115445178: beta-1,3-glucan-binding protein [K20692]
  115454994: LOW QUALITY PROTEIN: beta-1,3-glucan-binding protein [K20692]
  115453803: LOW QUALITY PROTEIN: beta-1,3-glucan-binding protein [K20697]
  115447971: peptidoglycan-recognition protein SB2 isoform X3 [K01446]
  115449088: peptidoglycan recognition protein 3 [K01446]
  PGRP-S2 (115449093): peptidoglycan recognition protein [K01446]
  115449094: peptidoglycan recognition protein [K01446]
  115449095: peptidoglycan recognition protein [K01446]
  115450181: modular serine protease isoform X1 [K20674; EC 3.4.21.-]
  115452206: modular serine protease [K20674; EC 3.4.21.-]
  119190730: very low-density lipoprotein receptor-like [K20674; EC 3.4.21.-]
  115454582: modular serine protease-like isoform X1 [K20674; EC 3.4.21.-]
  115450414: modular serine protease-like [K20674; EC 3.4.21.-]
  115453919: modular serine protease [K20674; EC 3.4.21.-]
  115450163: modular serine protease isoform X1 [K20674; EC 3.4.21.-]
  115450172: modular serine protease [K20674; EC 3.4.21.-]
  115450173: LOW QUALITY PROTEIN: modular serine protease [K20674; EC 3.4.21.-]
  115450174: clotting factor C [K20674; EC 3.4.21.-]
  115450175: modular serine protease [K20674; EC 3.4.21.-]
  115450176: modular serine protease [K20674; EC 3.4.21.-]
  119192113: modular serine protease-like [K20674; EC 3.4.21.-]
  119193457: LOW QUALITY PROTEIN: serine protease persephone-like [K20671; EC 3.4.21.-]
  115440245: serine protease persephone [K20671; EC 3.4.21.-]
  SPZ1 (115440684): uncharacterized protein LOC115440684 isoform X2 [K20694]
  spz5 (115452370): protein spaetzle 5 [K20694]
  115453179: protein toll [K18809]
  115444300: protein toll [K18809]
  Toll-6 (115441767): LOW QUALITY PROTEIN: toll-like receptor 6 [K18809]
  Tollo (115445639): toll-like receptor Tollo [K18809]
  115446183: toll-like receptor 7 [K18809]
  115441762: toll-like receptor 7 [K18809]
  18w (115446132): LOW QUALITY PROTEIN: toll-like receptor 7 [K18809]
  115441763: LOW QUALITY PROTEIN: toll-like receptor 6 [K18809]
  115451464: myeloid differentiation primary response protein MyD88 [K04729]
  119189672: serine/threonine-protein kinase pelle-like [K04730; EC 2.7.11.1]
  pll (119189675): serine/threonine-protein kinase pelle [K04730; EC 2.7.11.1]
  cact (115440475): NF-kappa-B inhibitor cactus [K04734]
  dl (115450827): A-agglutinin anchorage subunit [K09254]
  115450820: LOW QUALITY PROTEIN: embryonic polarity protein dorsal [K09254]
  slmb (115453810): beta-TrCP isoform X1 [K03362]
  115453672: bactericidin B-5P-like [K20696]
  115454320: cecropin-A-like [K20696]
  115453509: cecropin [K20696]
  115441347: peptidoglycan-recognition protein LB [K24076; EC 3.5.1.28]
  115441359: peptidoglycan recognition protein 3 [K24076; EC 3.5.1.28]
  115450860: peptidoglycan-recognition protein LC isoform X2 [K24075, K24077]
  pirk (115448460): uncharacterized protein LOC115448460 [K20701]
  eff (115440586): ubiquitin-conjugating enzyme E2-17 kDa [K06689; EC 2.3.2.23]
  115443994: baculoviral IAP repeat-containing protein 3 [K16060]
  119189784: LOW QUALITY PROTEIN: baculoviral IAP repeat-containing protein 3-like [K16060]
  Uev1A (115440032): ubiquitin-conjugating enzyme E2 variant 2 [K10704]
  Ubc13 (115446590): ubiquitin-conjugating enzyme E2 N [K10580; EC 2.3.2.23]
  imd (115443790): uncharacterized protein LOC115443790 [K20699]
  115441066: uncharacterized protein LOC115441066 [K02373]
  Dredd (115442338): uncharacterized protein LOC115442338 [K04398; EC 3.4.22.61]
  115442360: LOW QUALITY PROTEIN: caspase-8 [K04398; EC 3.4.22.61]
  119188347: caspase-8-like [K04398; EC 3.4.22.61]
  Tak1 (115440218): mitogen-activated protein kinase kinase kinase 7 [K04427; EC 2.7.11.25]
  Tab2 (115443839): inner centromere protein A [K04404]
  Mekk1 (119189991): mitogen-activated protein kinase kinase kinase 4-like isoform X1 [K04428; EC 2.7.11.25]
  115442227: mitogen-activated protein kinase kinase kinase 4 [K04428; EC 2.7.11.25]
  lic (115446465): dual specificity mitogen-activated protein kinase kinase 6 [K04432; EC 2.7.12.2]
  P38mapk (115448643): mitogen-activated protein kinase p38b isoform X1 [K04441; EC 2.7.11.24]
  115453723: uncharacterized protein LOC115453723 isoform X1 [K04450]
  Atf-2 (119189720): uncharacterized protein LOC119189720 [K04450]
  Duox (115447638): dual oxidase isoform X1 [K13411; EC 1.6.3.1, 1.11.1.-]
  hep (115455022): LOW QUALITY PROTEIN: serine/threonine-protein kinase dst3 [K04431; EC 2.7.12.2]
  bsk (115444202): stress-activated protein kinase JNK isoform X1 [K04440; EC 2.7.11.24]
  Jra (115452083): transcription factor jun-D [K04448]
  115449120: transcription factor kayak isoform X1 [K09031]
  119189148: LOW QUALITY PROTEIN: transcription factor kayak-like [K09031]
  IKKbeta (115450784): inhibitor of nuclear factor kappa-B kinase subunit alpha [K07209; EC 2.7.11.10]
  115440460: ankyrin-3 isoform X1 [K09255]
  115451861: LOW QUALITY PROTEIN: ankyrin-2 [K09255]
  Rel (115446883): nuclear factor NF-kappa-B p100 subunit [K02580]
  casp (115447348): FAS-associated factor 1 isoform X1 [K20703]

Name of this pathway: Toll and Imd signaling pathway - Manduca sexta (tobacco hornworm)
KEGG pathway msex04624
Class: Organismal Systems > Immune system
